One subsystem of 198815.4 (emmamglass/ProbioticsAndWomensHealth), a genome-scale metabolic model of Vibrio superstes: 33 reactions and 42 genes.
The model file names no subsystems; reactions are grouped by the subsystem or pathway that their identifiers have in BiGG, VMH, KEGG or MetaCyc, so a group may be only a fragment of its pathway.
Identifiers like vbr:A6E01_13505 are KEGG genes, often of other species, which seem to stand in for this genome's matching genes.

- L-Tyrosine + 2-Oxoglutarate ⇌ p-hydroxyphenylpyruvate + L-Glutamate in the cytosol. Tyrosine Transaminase (EC 2.6.1.1, 2.6.1.5, 2.6.1.57), encoded by vbr:A6E01_13505 or vbr:A6E01_07015 or vbr:A6E01_16095 or vbr:A6E01_05280 or cku:UL82_00420.
- 2dmmq7 + S-Adenosyl-L-methionine ⇌ S-Adenosyl-homocysteine + H+ + mql7 in the cytosol. S-Adenosyl-L-Methione:Demethylmenaquinone Methyltransferase (EC 2.1.1.163), encoded by nas:GCU68_11595 or vbr:A6E01_00565.
- S-Adenosyl-L-methionine + 2-Octaprenyl-3-methyl-5-hydroxy-6-methoxy-1,4-benzoquinone ⇌ S-Adenosyl-homocysteine + Ubiquinone-8 + 3 H+ in the cytosol. R05614 (EC 2.1.1.64), encoded by dac:Daci_4717 or dih:G7047_00325 or smaz:LH19_08080 or bbac:EP01_03275 or vbr:A6E01_07090.
- 2-Octaprenyl-6-hydroxyphenol + S-Adenosyl-L-methionine ⇌ 2-Octaprenyl-6-methoxyphenol + S-Adenosyl-homocysteine + H+ in the cytosol. S-Adenosyl-L-Methionine:3-(All-Trans-Octaprenyl)Benzene-1,2-Diol 2-O-Methyltransferase (EC 2.1.1.222), encoded by dac:Daci_4717 or dih:G7047_00325 or smaz:LH19_08080 or bbac:EP01_03275 or vbr:A6E01_07090.
- 3-Polyprenylcatechol + S-Adenosyl-L-methionine ⇌ 2-Polyprenyl-6-methoxyphenol + S-Adenosyl-homocysteine + H+ in the cytosol. S-Adenosyl-L-Methionine:3-Polyprenylcatechol 1-O-Methyltransferase; (EC 2.1.1.-, 2.1.1.222), encoded by dac:Daci_4717 or dih:G7047_00325 or smaz:LH19_08080 or bbac:EP01_03275 or vbr:A6E01_07090.
- 2-Polyprenyl-3-methyl-5-hydroxy-6-methoxy-1,4-benzoquinone + S-Adenosyl-L-methionine ⇌ Q + S-Adenosyl-homocysteine in the cytosol. R08781 (EC 2.1.1.114, 2.1.1.64), encoded by dac:Daci_4717 or dih:G7047_00325 or smaz:LH19_08080 or bbac:EP01_03275 or vbr:A6E01_07090.
- 2-Polyprenyl-6-methoxy-1,4-benzoquinone + S-Adenosyl-L-methionine ⇌ 2-Polyprenyl-3-methyl-6-methoxy-1,4-benzoquinone + S-Adenosyl-homocysteine + H+ in the cytosol. R08774 (EC 2.1.1.201), encoded by nas:GCU68_11595 or vbr:A6E01_00565.
- Demethylmenaquinol + S-Adenosyl-L-methionine ⇌ S-Adenosyl-homocysteine + H+ + Menaquinol in the cytosol. S-adenosyl-L-methione:demethylmenaquinol methyltransferase (EC 2.1.1.163), encoded by nas:GCU68_11595 or vbr:A6E01_00565.
- mql7 + NADH + H+ ⇌ Menaquinol + NAD in the cytosol. Nadh:Menaquinone Oxidoreductase (EC 1.6.5.2), encoded by cbut:ATN24_14650 or cvi:CV_0290 or cps:CPS_1768 or esj:SJ05684_b55300 or bcz:BCE33L3128 or vbr:A6E01_07660.
- NADPH + O2 + 2-Polyprenyl-3-methyl-6-methoxy-1,4-benzoquinone ⇌ 2-Polyprenyl-3-methyl-5-hydroxy-6-methoxy-1,4-benzoquinone + H2O + NADP in the cytosol. R08775 (EC 1.14.13.-), encoded by haxi:HAALTHF_26530n or vbr:A6E01_03365.
- O2 + 2-Polyprenyl-6-methoxyphenol ⇌ 2-Polyprenyl-6-methoxy-1,4-benzoquinone + H2O in the cytosol. R08773 (EC 1.14.13.-), encoded by vbr:A6E01_10965.
- 2-Octaprenyl-6-methoxy-1,4-benzoquinone + S-Adenosyl-L-methionine → 2-Octaprenyl-3-methyl-6-methoxy-1,4-benzoquinone + S-Adenosyl-homocysteine + H+ in the cytosol. rxn03397_c (EC 2.1.1.201), encoded by nas:GCU68_11595 or vbr:A6E01_00565.
- NADPH + O2 + 3 H+ + 2-Octaprenyl-3-methyl-6-methoxy-1,4-benzoquinone → 2-Octaprenyl-3-methyl-5-hydroxy-6-methoxy-1,4-benzoquinone + H2O + NADP in the cytosol. 2-Octaprenyl-3-Methyl-6-Methoxy-1,4-Benzoquinone ,Nadph2:Oxygen Oxidoreductase (EC 1.14.13.-), encoded by vbr:A6E01_03365.
- 2-Octaprenylphenol + NADPH + O2 + H+ → 2-Octaprenyl-6-hydroxyphenol + H2O + NADP in the cytosol. rxn03394 (EC 1.14.13.-), encoded by vbr:A6E01_10960.
- 2-Polyprenylphenol + NADPH + O2 + H+ ⇌ H2O + NADP + 3-Polyprenylcatechol in the cytosol. 2-polyprenylphenol,NADPH:oxygen oxidoreductase (6-hydroxylating), encoded by vbr:A6E01_10960.
- Chorismate ⇌ Isochorismate in the cytosol. Menf (EC 5.4.4.2, 5.4.99.6), encoded by vbr:A6E01_03725.
- 2-Oxoglutarate + H+ + Isochorismate → CO2 + 2-Succinyl-5-enolpyruvyl-6-hydroxy-3-cyclohexene-1-carboxylate in the cytosol. Sephchc Synthase (EC 2.2.1.9), encoded by vbr:A6E01_03730.
- 2-Succinyl-5-enolpyruvyl-6-hydroxy-3-cyclohexene-1-carboxylate → SHCHC + Pyruvate in the cytosol. 5-Enolpyruvoyl-6-Hydroxy-2-Succinylcyclohex-3-Ene-1-Carboxylate Pyruvate-Lyase [(1R,6R)-6-Hydroxy-2-Succinylcyclohexa-2,4-Diene-1-Carboxylate-Forming] (EC 4.2.99.20), encoded by plat:C6W10_30425 or sscz:RN70_09030 or bmd:BMD_4876 or vbr:A6E01_03735.
- SHCHC → H2O + Succinylbenzoate in the cytosol. (1R,6R)-6-hydroxy-2-succinylcyclohexa-2,4-diene-1-carboxylate hydrolyase (2-succinylbenzoate-forming) (EC 4.2.1.113), encoded by vbr:A6E01_03740.
- Succinylbenzoate + ATP + CoA → Succinylbenzoyl-CoA + PPi + AMP + H+ in the cytosol. O-Succinylbenzoate:CoA ligase (AMP-forming) (EC 6.2.1.26), encoded by vbr:A6E01_03745.
- Succinylbenzoyl-CoA + H+ ⇌ 1,4-Dihydroxy-2-naphthoyl-CoA + H2O in the cytosol. Naphthoate Synthase (EC 4.1.3.36), encoded by vbr:A6E01_04880.
- H2O + 1,4-Dihydroxy-2-naphthoyl-CoA → CoA + H+ + 1-4-Dihydroxy-2-naphthoate in the cytosol. 1,4-dihydroxy-2-naphthoyl-CoA hydrolase (EC 3.1.2.28), encoded by vbr:A6E01_16420.
- 1-4-Dihydroxy-2-naphthoate + Phytyl diphosphate → Demethylphylloquinone + CO2 + PPi + 2 H+ in the cytosol. rxn04673 (EC 2.5.1.-), encoded by vbr:A6E01_11975.
- Demethylphylloquinone + S-Adenosyl-L-methionine → Vitamin K1 + S-Adenosyl-homocysteine + H+ in the cytosol. rxn04674 (EC 2.1.1.163), encoded by nas:GCU68_11595 or vbr:A6E01_00565.
- 2-Methyl-6-phytylquinol + S-Adenosyl-L-methionine → 2,3-Dimethyl-5-phytylquinol + S-Adenosyl-homocysteine + H+ in the cytosol. R07501 (EC 2.1.1.-, 2.1.1.295), encoded by tar:TALC_00982.
- Chorismate → Pyruvate + 4-Hydroxybenzoate in the cytosol. chorismate pyruvate-lyase (4-hydroxybenzoate-forming) (EC 4.1.3.40), encoded by vbr:A6E01_12615.
- 4-Hydroxybenzoate + Farnesylfarnesylgeraniol → 3-Octaprenyl-4-hydroxybenzoate + PPi + H+ in the cytosol. All-Trans-Octaprenyl-Diphosphate:4-Hydroxybenzoate 3-Octaprenyltransferase (EC 2.5.1.-, 2.5.1.39), encoded by vbr:A6E01_12610.
- Polyprenyl diphosphate + 4-Hydroxybenzoate ⇌ 4-Hydroxy-3-polyprenylbenzoate + PPi + H+ in the cytosol. Polyisopentenylpyrolinate:4-hydroxybenzoate nonaprenyltransferase (EC 2.5.1.-, 2.5.1.39), encoded by vbr:A6E01_12610.
- CO2 + 2-Polyprenylphenol ⇌ H+ + 4-Hydroxy-3-polyprenylbenzoate in the cytosol. 4-hydroxy-3-polyprenylbenzoate carboxy-lyase (EC 4.1.1.-), encoded by vbr:A6E01_01485 or fll:EI427_16605 or vbr:A6E01_12790.
- delta-Tocopherol + S-Adenosyl-L-methionine → beta-Tocopherol + S-Adenosyl-homocysteine + H+ in the cytosol. RXN-2562 (EC 2.1.1.95), encoded by rev:HUE57_04210.
- gamma-Tocopherol + S-Adenosyl-L-methionine → Vitamin E + S-Adenosyl-homocysteine + H+ in the cytosol. S-adenosyl-L-methionine:gamma-tocopherol 5-O-methyltransferase (EC 2.1.1.95), encoded by rev:HUE57_04210.
- Dehypoxanthine futalosine → Cyclic de-hypoxanthine futalosine + 2 H+ in the cytosol. R08588 (EC 1.21.-.-), encoded by tts:Ththe16_1102.
- 4-Hydroxybenzoyl-CoA + H2O → CoA + H+ + 4-Hydroxybenzoate in the cytosol. 4-Hydroxybenzoyl-CoA hydrolase (EC 3.1.2.23), encoded by pbm:CL52_13830.

Subsystem: Ubiquinone and other terpenoid-quinone biosynthesis